MapMan bin: Phytohormone action > cytokinin > transport
Species: Avicennia marina
Database: MapMan bin assignment (PLAZA 5.0)
Identifier: 11.4.4
Parent bin: Phytohormone action > cytokinin
Child terms with annotated genes: Phytohormone action > cytokinin > transport > cytokinin transporter (ABCG14) (4)

Phytohormone action > cytokinin > transport > cytokinin transporter (ABCG14) (4):
MSTRG.1759, MSTRG.25742, MSTRG.11864, MSTRG.7698
